L-alanine degradation via transaminase pathway in Sinocyclocheilus anshuiensis

Class: Amino-acid degradation. Proteins placed by automatic annotation (unreviewed entries).

Sub-pathway: pyruvate from L-alanine
Step 1 of 1: alanine transaminase (EC 2.6.1.2). Genes: gpt (A0A671L1G2), ENSSANG00000018321.1 (A0A671MQV6), LOC107690726 (A0A671P5L1), gptl (A0A671PJ27), LOC107701239 (A0A671QAA1), si:ch211-217a12.1 (A0A671QWR5), LOC107698943 (A0A671RWE8)
  L-alanine + 2-oxoglutarate = pyruvate + L-glutamate [RHEA:19453]
